Fatty acid elongation in Lelliottia amnigena
Subsystem of Lelliottia_amnigena_S43_bc43_testmultiplegenomes (TheMEMOLab/SalmonMicrobialGenomeAtlas_SMGA), a genome-scale metabolic model of Lelliottia amnigena. It holds 14 reactions and 17 genes.
The model file names no subsystems; reactions are grouped by the subsystem or pathway that their identifiers have in BiGG, VMH, KEGG or MetaCyc, so a group may be only a fragment of its pathway.

1. butanoyl CoA acetyl CoA C butanoyltransferase, EC 2.3.1.16, 2.3.1.9
   Acetyl-CoA + Butanoyl-CoA ⇌ CoA + 3-Oxohexanoyl-CoA  (cytosol)
   Genes: (Lelliottia_amnigena_S43_bc43__testmultiplegenomes.RAST.CDS.2560 or Lelliottia_amnigena_S43_bc43__testmultiplegenomes.RAST.CDS.4770 or Lelliottia_amnigena_S43_bc43__testmultiplegenomes.RAST.CDS.2561) or (Lelliottia_amnigena_S43_bc43__testmultiplegenomes.RAST.CDS.3393 or Lelliottia_amnigena_S43_bc43__testmultiplegenomes.RAST.CDS.3394 or Lelliottia_amnigena_S43_bc43__testmultiplegenomes.RAST.CDS.3395)

2. S hydroxyhexanoyl CoA NAD plus oxidoreductase, EC 1.1.1.211, 1.1.1.35
   NAD+ + (S)-3-Hydroxyhexanoyl-CoA ⇌ H+ + NADH + 3-Oxohexanoyl-CoA  (cytosol)
   Genes: Lelliottia_amnigena_S43_bc43__testmultiplegenomes.RAST.CDS.2557 or Lelliottia_amnigena_S43_bc43__testmultiplegenomes.RAST.CDS.4764 or Lelliottia_amnigena_S43_bc43__testmultiplegenomes.RAST.CDS.4769 or Lelliottia_amnigena_S43_bc43__testmultiplegenomes.RAST.CDS.4765 or Lelliottia_amnigena_S43_bc43__testmultiplegenomes.RAST.CDS.2558 or Lelliottia_amnigena_S43_bc43__testmultiplegenomes.RAST.CDS.2559 or Lelliottia_amnigena_S43_bc43__testmultiplegenomes.RAST.CDS.2556 or Lelliottia_amnigena_S43_bc43__testmultiplegenomes.RAST.CDS.2555 or Lelliottia_amnigena_S43_bc43__testmultiplegenomes.RAST.CDS.4766

3. Palmitoyl CoA hydrolase, EC 3.1.2.2, 3.1.2.22
   H2O + Palmitoyl-CoA (n-C16:0CoA) → H+ + CoA + Hexadecanoate (n-C16:0)  (cytosol)
   Genes: Lelliottia_amnigena_S43_bc43__testmultiplegenomes.RAST.CDS.6172 or Lelliottia_amnigena_S43_bc43__testmultiplegenomes.RAST.CDS.6173

4. Octanoyl CoA acetyl CoA C acyltransferase, EC 2.3.1.16
   Acetyl-CoA + Octanoyl-CoA (n-C8:0CoA) ⇌ CoA + 3-Oxodecanoyl-CoA  (cytosol)
   Genes: (Lelliottia_amnigena_S43_bc43__testmultiplegenomes.RAST.CDS.2561 or Lelliottia_amnigena_S43_bc43__testmultiplegenomes.RAST.CDS.2560 or Lelliottia_amnigena_S43_bc43__testmultiplegenomes.RAST.CDS.4770) or (Lelliottia_amnigena_S43_bc43__testmultiplegenomes.RAST.CDS.2560 or Lelliottia_amnigena_S43_bc43__testmultiplegenomes.RAST.CDS.4770 or Lelliottia_amnigena_S43_bc43__testmultiplegenomes.RAST.CDS.2561)

5. myristoyl CoA acetylCoA C myristoyltransferase, EC 2.3.1.155, 2.3.1.16
   Acetyl-CoA + Tetradecanoyl-CoA (n-C14:0CoA) ⇌ CoA + 3-Oxohexadecanoyl-CoA  (cytosol)
   Genes: Lelliottia_amnigena_S43_bc43__testmultiplegenomes.RAST.CDS.4770 or Lelliottia_amnigena_S43_bc43__testmultiplegenomes.RAST.CDS.2560 or Lelliottia_amnigena_S43_bc43__testmultiplegenomes.RAST.CDS.2561

6. S 3 Hydroxydodecanoyl CoA hydro lyase, EC 4.2.1.17, 4.2.1.74
   (S)-3-Hydroxydodecanoyl-CoA ⇌ H2O + Trans-Dodec-2-enoyl-CoA  (cytosol)
   Genes: Lelliottia_amnigena_S43_bc43__testmultiplegenomes.RAST.CDS.4766 or Lelliottia_amnigena_S43_bc43__testmultiplegenomes.RAST.CDS.2555 or Lelliottia_amnigena_S43_bc43__testmultiplegenomes.RAST.CDS.2556 or Lelliottia_amnigena_S43_bc43__testmultiplegenomes.RAST.CDS.2559 or Lelliottia_amnigena_S43_bc43__testmultiplegenomes.RAST.CDS.2558 or Lelliottia_amnigena_S43_bc43__testmultiplegenomes.RAST.CDS.4765 or Lelliottia_amnigena_S43_bc43__testmultiplegenomes.RAST.CDS.4764 or Lelliottia_amnigena_S43_bc43__testmultiplegenomes.RAST.CDS.4769 or Lelliottia_amnigena_S43_bc43__testmultiplegenomes.RAST.CDS.2557

7. S 3 Hydroxyhexadecanoyl CoA hydro lyase, EC 4.2.1.17, 4.2.1.74
   (S)-3-Hydroxyhexadecanoyl-CoA ⇌ H2O + Trans-Hexadec-2-enoyl-CoA  (cytosol)
   Genes: Lelliottia_amnigena_S43_bc43__testmultiplegenomes.RAST.CDS.4769 or Lelliottia_amnigena_S43_bc43__testmultiplegenomes.RAST.CDS.4764 or Lelliottia_amnigena_S43_bc43__testmultiplegenomes.RAST.CDS.2557 or Lelliottia_amnigena_S43_bc43__testmultiplegenomes.RAST.CDS.4765 or Lelliottia_amnigena_S43_bc43__testmultiplegenomes.RAST.CDS.2555 or Lelliottia_amnigena_S43_bc43__testmultiplegenomes.RAST.CDS.2559 or Lelliottia_amnigena_S43_bc43__testmultiplegenomes.RAST.CDS.2556 or Lelliottia_amnigena_S43_bc43__testmultiplegenomes.RAST.CDS.2558 or Lelliottia_amnigena_S43_bc43__testmultiplegenomes.RAST.CDS.4766

8. S 3 Hydroxytetradecanoyl CoA hydro lyase, EC 4.2.1.17, 4.2.1.74
   (S)-3-Hydroxytetradecanoyl-CoA ⇌ H2O + Trans-Tetradec-2-enoyl-CoA  (cytosol)
   Genes: Lelliottia_amnigena_S43_bc43__testmultiplegenomes.RAST.CDS.4766 or Lelliottia_amnigena_S43_bc43__testmultiplegenomes.RAST.CDS.2556 or Lelliottia_amnigena_S43_bc43__testmultiplegenomes.RAST.CDS.2559 or Lelliottia_amnigena_S43_bc43__testmultiplegenomes.RAST.CDS.2555 or Lelliottia_amnigena_S43_bc43__testmultiplegenomes.RAST.CDS.2558 or Lelliottia_amnigena_S43_bc43__testmultiplegenomes.RAST.CDS.4765 or Lelliottia_amnigena_S43_bc43__testmultiplegenomes.RAST.CDS.2557 or Lelliottia_amnigena_S43_bc43__testmultiplegenomes.RAST.CDS.4764 or Lelliottia_amnigena_S43_bc43__testmultiplegenomes.RAST.CDS.4769

9. Decanoyl CoA acetyl CoA C acyltransferase, EC 2.3.1.16
   Acetyl-CoA + Decanoyl-CoA (n-C10:0CoA) ⇌ CoA + 3-Oxododecanoyl-CoA  (cytosol)
   Genes: (Lelliottia_amnigena_S43_bc43__testmultiplegenomes.RAST.CDS.2560 or Lelliottia_amnigena_S43_bc43__testmultiplegenomes.RAST.CDS.4770 or Lelliottia_amnigena_S43_bc43__testmultiplegenomes.RAST.CDS.2561) or (Lelliottia_amnigena_S43_bc43__testmultiplegenomes.RAST.CDS.2561 or Lelliottia_amnigena_S43_bc43__testmultiplegenomes.RAST.CDS.4770 or Lelliottia_amnigena_S43_bc43__testmultiplegenomes.RAST.CDS.2560)

10. S Hydroxydecanoyl CoA hydro lyase, EC 4.2.1.17, 4.2.1.74
   (S)-3-Hydroxydecanoyl-CoA ⇌ H2O + Trans-Dec-2-enoyl-CoA  (cytosol)
   Genes: Lelliottia_amnigena_S43_bc43__testmultiplegenomes.RAST.CDS.4766 or Lelliottia_amnigena_S43_bc43__testmultiplegenomes.RAST.CDS.2556 or Lelliottia_amnigena_S43_bc43__testmultiplegenomes.RAST.CDS.2559 or Lelliottia_amnigena_S43_bc43__testmultiplegenomes.RAST.CDS.2555 or Lelliottia_amnigena_S43_bc43__testmultiplegenomes.RAST.CDS.2558 or Lelliottia_amnigena_S43_bc43__testmultiplegenomes.RAST.CDS.4765 or Lelliottia_amnigena_S43_bc43__testmultiplegenomes.RAST.CDS.2557 or Lelliottia_amnigena_S43_bc43__testmultiplegenomes.RAST.CDS.4769 or Lelliottia_amnigena_S43_bc43__testmultiplegenomes.RAST.CDS.4764

11. S Hydroxyoctanoyl CoA hydro lyase, EC 4.2.1.17, 4.2.1.74
   (S)-3-Hydroxyoctanoyl-CoA ⇌ H2O + Trans-Oct-2-enoyl-CoA  (cytosol)
   Genes: Lelliottia_amnigena_S43_bc43__testmultiplegenomes.RAST.CDS.4765 or Lelliottia_amnigena_S43_bc43__testmultiplegenomes.RAST.CDS.2557 or Lelliottia_amnigena_S43_bc43__testmultiplegenomes.RAST.CDS.4769 or Lelliottia_amnigena_S43_bc43__testmultiplegenomes.RAST.CDS.4764 or Lelliottia_amnigena_S43_bc43__testmultiplegenomes.RAST.CDS.4766 or Lelliottia_amnigena_S43_bc43__testmultiplegenomes.RAST.CDS.2558 or Lelliottia_amnigena_S43_bc43__testmultiplegenomes.RAST.CDS.2559 or Lelliottia_amnigena_S43_bc43__testmultiplegenomes.RAST.CDS.2556 or Lelliottia_amnigena_S43_bc43__testmultiplegenomes.RAST.CDS.2555

12. Hexanoyl CoA acetyl CoA C acyltransferase, EC 2.3.1.16
   Acetyl-CoA + Hexanoyl-CoA (n-C6:0CoA) ⇌ CoA + 3-Oxooctanoyl-CoA  (cytosol)
   Genes: Lelliottia_amnigena_S43_bc43__testmultiplegenomes.RAST.CDS.2560 or Lelliottia_amnigena_S43_bc43__testmultiplegenomes.RAST.CDS.4770 or Lelliottia_amnigena_S43_bc43__testmultiplegenomes.RAST.CDS.2561

13. S Hydroxyhexanoyl CoA hydro lyase, EC 4.2.1.-, 4.2.1.17, 4.2.1.74
   (S)-3-Hydroxyhexanoyl-CoA ⇌ H2O + Trans-Hex-2-enoyl-CoA  (cytosol)
   Genes: Lelliottia_amnigena_S43_bc43__testmultiplegenomes.RAST.CDS.4766 or Lelliottia_amnigena_S43_bc43__testmultiplegenomes.RAST.CDS.2559 or Lelliottia_amnigena_S43_bc43__testmultiplegenomes.RAST.CDS.2556 or Lelliottia_amnigena_S43_bc43__testmultiplegenomes.RAST.CDS.2555 or Lelliottia_amnigena_S43_bc43__testmultiplegenomes.RAST.CDS.2558 or Lelliottia_amnigena_S43_bc43__testmultiplegenomes.RAST.CDS.4765 or Lelliottia_amnigena_S43_bc43__testmultiplegenomes.RAST.CDS.2557 or Lelliottia_amnigena_S43_bc43__testmultiplegenomes.RAST.CDS.4769 or Lelliottia_amnigena_S43_bc43__testmultiplegenomes.RAST.CDS.4764

14. Lauroyl CoA acetyl CoA C acyltransferase, EC 2.3.1.16
   Acetyl-CoA + Dodecanoyl-CoA (n-C12:0CoA) ⇌ CoA + 3-Oxotetradecanoyl-CoA  (cytosol)
   Genes: (Lelliottia_amnigena_S43_bc43__testmultiplegenomes.RAST.CDS.4770 or Lelliottia_amnigena_S43_bc43__testmultiplegenomes.RAST.CDS.2560 or Lelliottia_amnigena_S43_bc43__testmultiplegenomes.RAST.CDS.2561) or (Lelliottia_amnigena_S43_bc43__testmultiplegenomes.RAST.CDS.2560 or Lelliottia_amnigena_S43_bc43__testmultiplegenomes.RAST.CDS.4770 or Lelliottia_amnigena_S43_bc43__testmultiplegenomes.RAST.CDS.2561)

Genes: Lelliottia_amnigena_S43_bc43__testmultiplegenomes.RAST.CDS.2560, Lelliottia_amnigena_S43_bc43__testmultiplegenomes.RAST.CDS.4770, Lelliottia_amnigena_S43_bc43__testmultiplegenomes.RAST.CDS.2561, Lelliottia_amnigena_S43_bc43__testmultiplegenomes.RAST.CDS.3393, Lelliottia_amnigena_S43_bc43__testmultiplegenomes.RAST.CDS.3394, Lelliottia_amnigena_S43_bc43__testmultiplegenomes.RAST.CDS.3395, Lelliottia_amnigena_S43_bc43__testmultiplegenomes.RAST.CDS.6172, Lelliottia_amnigena_S43_bc43__testmultiplegenomes.RAST.CDS.6173, Lelliottia_amnigena_S43_bc43__testmultiplegenomes.RAST.CDS.4766, Lelliottia_amnigena_S43_bc43__testmultiplegenomes.RAST.CDS.2555, Lelliottia_amnigena_S43_bc43__testmultiplegenomes.RAST.CDS.2556, Lelliottia_amnigena_S43_bc43__testmultiplegenomes.RAST.CDS.2559, Lelliottia_amnigena_S43_bc43__testmultiplegenomes.RAST.CDS.2558, Lelliottia_amnigena_S43_bc43__testmultiplegenomes.RAST.CDS.4765, Lelliottia_amnigena_S43_bc43__testmultiplegenomes.RAST.CDS.4764, Lelliottia_amnigena_S43_bc43__testmultiplegenomes.RAST.CDS.4769, Lelliottia_amnigena_S43_bc43__testmultiplegenomes.RAST.CDS.2557